# RNA processing > pre-RNA splicing > U2-type-intron-specific major spliceosome > U2 small nuclear ribonucleoprotein particle (snRNP) > splicing factor 3A complex > component SF3A1

Organism: Arabidopsis thaliana
Source: MapMan bin assignment (MapMan store resource 532)

Genes assigned to this bin (2):
- AT1G14650 (SWAP (Suppressor-of-White-APricot)/surp domain-containing protein / ubiquitin family protein)
- AT1G14640 (SWAP (Suppressor-of-White-APricot)/surp domain-containing protein)

Identifier: 16.1.1.2.3.1
Parent bin: RNA processing > pre-RNA splicing > U2-type-intron-specific major spliceosome > U2 small nuclear ribonucleoprotein particle (snRNP) > splicing factor 3A complex
